Biotin biosynthesis in Melaminivora alkalimesophila

Class: Cofactor biosynthesis. Proteins placed by automatic annotation (unreviewed entries).

Sub-pathway: 7,8-diaminononanoate from 8-amino-7-oxononanoate (SAM route)
Step 1 of 1: adenosylmethionine--8-amino-7-oxononanoate transaminase (EC 2.6.1.62). Genes: bioA (DFR36_102179, A0A317RE07)
  (8S)-8-amino-7-oxononanoate + S-adenosyl-L-methionine = S-adenosyl-4-methylsulfanyl-2-oxobutanoate + (7R,8S)-7,8-diammoniononanoate [RHEA:16861]

Sub-pathway: biotin from 7,8-diaminononanoate
Step 1 of 2: dethiobiotin synthase (EC 6.3.3.3). Genes: bioD (DFR36_102180, A0A317RD61)
  (7R,8S)-7,8-diammoniononanoate + CO2 + ATP = (4R,5S)-dethiobiotin + ADP + phosphate + 3 H(+) [RHEA:15805]
Step 2 of 2: biotin synthase (EC 2.8.1.6). Genes: bioB (DFR36_10497, A0A317RB93)
  (4R,5S)-dethiobiotin + (sulfur carrier)-SH + 2 reduced [2Fe-2S]-[ferredoxin] + 2 S-adenosyl-L-methionine = (sulfur carrier)-H + biotin + 2 5'-deoxyadenosine + 2 L-methionine + 2 oxidized [2Fe-2S]-[ferredoxin] [RHEA:22060]

Not placed at a step:
Member: 8-amino-7-oxononanoate synthase (EC 2.3.1.47). Genes: bioF (DFR36_102181, A0A317RE65)
  6-carboxyhexanoyl-[ACP] + L-alanine + H(+) = (8S)-8-amino-7-oxononanoate + holo-[ACP] + CO2 [RHEA:42288]
